A KEGG organism pathway
Organism: Chryseobacterium suipulveris (Prokaryotes > Bacteria > Bacteroidota > Chryseobacterium)
Genes are placed on KEGG's reference pathway by orthology. The organism may not use every step.
Only part of this genome's gene assignments is listed here.

Interactions and regulation (reference wiring, genes placed by orthology):
* Key: -> activation, -| inhibition, => induced expression, =| repressed expression, --- binding, -+- dissociation, ..> indirect effect, -/- lost interaction, ... state change.
* MTP09_12110 [MMAB] -> Cob(II)alamin (binding/association)
* Cobamide coenzyme -> scpA/MTP09_06525 [MUT]
* Cobamide coenzyme --- meaB
* meaB --- scpA/MTP09_06525 [MUT]

Genes:
* metH (MTP09_01975): methionine synthase [K00548; EC 2.1.1.13]
* MTP09_01980: homocysteine S-methyltransferase family protein [K00548; EC 2.1.1.13]
* MTP09_12110: cob(I)yrinic acid a,c-diamide adenosyltransferase [K00798; EC 2.5.1.17]
* scpA (MTP09_00805): methylmalonyl-CoA mutase [K01847; EC 5.4.99.2]
* MTP09_06525: methylmalonyl-CoA mutase family protein [K01847; EC 5.4.99.2]
* meaB (MTP09_13700): GTPase [K07588; EC 3.6.5.-]

Name of this pathway: Cobalamin transport and metabolism - Chryseobacterium suipulveris
KEGG pathway csup04980
Class: Organismal Systems > Digestive system
